Human T-cell leukemia virus 1 infection - Herpailurus yagouaroundi (jaguarundi)
KEGG pathway pyu05166
Organism: Herpailurus yagouaroundi (jaguarundi) (Eukaryotes > Animals > Mammals > Carnivora)
Derived from the reference map by orthology, which does not show that the pathway is active here.
Class: Human Diseases > Infectious disease: viral

Human T-cell leukemia virus type 1 (HTLV-1) is a pathogenic retrovirus that is associated with adult T-cell leukemia/lymphoma (ATL). It is also strongly implicated in non-neoplastic chronic inflammatory diseases such as HTLV-1-associated myelopathy/tropical spastic paraparesis (HAM/TSP). Expression of Tax, a viral regulatory protein is critical to the pathogenesis. Tax is a transcriptional co-factor that interfere several signaling pathways related to anti-apoptosis or cell proliferation. The modulation of the signaling by Tax involve its binding to transcription factors like CREB/ATF, NF-kappa B, and SRF.

Interactions and regulation (reference wiring, genes placed by orthology):
Key: -> activation, -| inhibition, => induced expression, =| repressed expression, --- binding, -+- dissociation, ..> indirect effect, -/- lost interaction, ... state change.
MYC => CCND2
ITGAL/ITGB2 --- ICAM1
ICAM1 -> HRAS/KRAS/NRAS
HRAS/KRAS/NRAS -> MAP2K1/MAP2K2
MAP2K1/MAP2K2 -> MAPK3/MAPK1
ICAM1 --- ITGAL/ITGB2
CALR -> Calcium cation (indirect effect)
Calcium cation -> PPP3CA group (PPP3CA, PPP3CB, PPP3CC, PPP3R1, PPP3R2)
PPP3CA group -> NFATC1 group (NFATC1, NFATC2, NFATC3, NFATC4) (dephosphorylation)
NFATC1 group => IL2
CANX -> Calcium cation (indirect effect)
IL2RG/121026678 [IL2RB]/121026680 [IL2RB] -> JAK1/JAK3
JAK1/JAK3 -> STAT5B/121045023 [STAT5A] (phosphorylation)
STAT5B/121045023 [STAT5A] => IL2
B2M --- 121016637 [MHC1] group (121016637 [MHC1], 121022363 [MHC1], 121023084 [MHC1], 121023085 [MHC1], 121023100 [MHC1], 121023114 [MHC1], 121023115 [MHC1], 121024246 [MHC1], 121024278 [MHC1])
FDPS -> HRAS/KRAS/NRAS (indirect effect)
121034524 [CDKN2B] -| the complex of CDK4 + CCND1/CCND2/CCND3
the complex of CDK4 + CCND1/CCND2/CCND3 phosphorylates RB1
RB1 -+- E2F1/E2F2/E2F3
MAD1L1 -> the complex of BUB1B + MAD2L1 + BUB3
MAD2L1 -| CDC20
BUB1B -| JUN
JUN => MMP7
ANAPC1 group (ANAPC1, ANAPC2, CDC27, ANAPC4, ANAPC5, CDC16, ANAPC7, CDC23, ANAPC10, ANAPC11, CDC26, ANAPC13, ANAPC15, ANAPC16, 121022444 [APC13]) -| PTTG1/121031022 [PTTG]; CCNB2 (ubiquitination)
PTTG1/121031022 [PTTG] -| ESPL1
ATM/ATR -> CHEK1/CHEK2 (phosphorylation)
CHEK1/CHEK2 -> TP53 (phosphorylation)
TP53 => CDKN1A
CDKN1A -| the complex of CCNA1 group (CCNA1, CCNA2, CCNE1, CCNE2) + CDK2
the complex of CCNA1 group + CDK2 phosphorylates RB1
121034522 [CDKN2A] -| the complex of CDK4 + CCND1/CCND2/CCND3
TNF -> TNFRSF1A
TNFRSF1A -> MAP3K1; MAP3K3 (indirect effect)
MAP3K3 -> the complex of IKBKB + IKBKG + CHUK (phosphorylation)
the complex of IKBKB + IKBKG + CHUK phosphorylates NFKBIA
NFKBIA -+- NFKB1/RELA
NFKB1/RELA => IL2; IL2RA; IL15; IL15RA; IL6; CSF2; LTA; BCL2L1; XIAP
MAP3K1 -> MAP2K4 (phosphorylation)
MAP2K4 -> MAPK9/MAPK10/MAPK8 (phosphorylation)
MAPK9/MAPK10/MAPK8 -> JUN (phosphorylation)
IL1R1/IL1R2 -> MAP3K3 (indirect effect)
121031448 [TRAV]/121028976 [TRBV] -> MAP3K3 (indirect effect)
PIK3R2 group (PIK3R2, PIK3R1, PIK3R3, PIK3CD, PIK3CB, PIK3CA) -> Phosphatidylinositol-3,4,5-trisphosphate
Phosphatidylinositol-3,4,5-trisphosphate -> AKT2/AKT3/AKT1
AKT2/AKT3/AKT1 -> JUN; the complex of IKBKB + IKBKG + CHUK (indirect effect)
DLG1 -> PTEN
PTEN -| Phosphatidylinositol-3,4,5-trisphosphate
CD3D/CD3E/CD3G -> MAP3K3 (indirect effect)
LTBR -> MAP3K14 (indirect effect)
MAP3K14 -> CHUK (phosphorylation)
CHUK -> RELB/NFKB2
RELB/NFKB2 => IL2; IL2RA; IL15; IL15RA; IL6; CSF2; LTA; BCL2L1; XIAP
CD40 -> MAP3K14 (indirect effect)
IKBKG -> CHUK
TGFB1/TGFB2/TGFB3 -> TGFBR1/TGFBR2
TGFBR1/TGFBR2 -> SMAD2/SMAD3 (phosphorylation)
ADCY1 group (ADCY1, ADCY2, ADCY3, ADCY4, ADCY5, ADCY6, ADCY7, ADCY8, ADCY9) -> 3',5'-Cyclic AMP
3',5'-Cyclic AMP -> PRKACA/PRKACB
PRKACA/PRKACB -> CREB1 group (CREB1, CREB3L4, CREB3L3, CREB3L2, CREB3, CREB3L1, ATF2, ATF4, CREB5, ATF6B) (phosphorylation)
CREB1 group => CCND1
NFYB => 121021858 [MHC2] group (121021858 [MHC2], 121023070 [MHC2], 121026708 [MHC2], 121026710 [MHC2], 121026711 [MHC2], 121029254 [MHC2], 121029256 [MHC2], 121029263 [MHC2], 121029264 [MHC2], 121029266 [MHC2], 121029268 [MHC2], 121029269 [MHC2])
the complex of SRF + ELK4 group (ELK4, ELK1, SPI1, ETS1, ETS2) => FOS; EGR1; FOSL1; EGR2
TCF3 => POLB; LCK; BAX; CDKN2C
MYC => TERT

Genes:
FDPS (121015633): farnesyl pyrophosphate synthase isoform X1 [K00787; EC 2.5.1.1, 2.5.1.10]
PIK3CD (121020585): phosphatidylinositol 4,5-bisphosphate 3-kinase catalytic subunit delta isoform isoform X1 [K00922; EC 2.7.1.153]
PIK3CB (121033733): phosphatidylinositol 4,5-bisphosphate 3-kinase catalytic subunit beta isoform [K00922; EC 2.7.1.153]
PIK3CA (121034018): phosphatidylinositol 4,5-bisphosphate 3-kinase catalytic subunit alpha isoform [K00922; EC 2.7.1.153]
PTEN (121016570): phosphatidylinositol 3,4,5-trisphosphate 3-phosphatase and dual-specificity protein phosphatase PTEN isoform X1 [K01110; EC 3.1.3.16, 3.1.3.48, 3.1.3.67]
MMP7 (121020775): matrilysin [K01397; EC 3.4.24.23]
CDK4 (121040857): cyclin-dependent kinase 4 isoform X1 [K02089; EC 2.7.11.22]
BAX (121018751): apoptosis regulator BAX isoform X1 [K02159]
BUB3 (121037343): cell cycle arrest protein BUB3 [K02180]
CDK2 (121040954): cyclin-dependent kinase 2 isoform X1 [K02206; EC 2.7.11.22]
CHEK1 (121035597): serine/threonine-protein kinase Chk1 [K02216; EC 2.7.11.1]
POLB (121012769): DNA polymerase beta [K02330; EC 2.7.7.7, 4.2.99.-]
ESPL1 (121038492): separin isoform X1 [K02365; EC 3.4.22.49]
MAD2L1 (121030414): mitotic spindle assembly checkpoint protein MAD2A [K02537]
NFKB1 (121031875): nuclear factor NF-kappa-B p105 subunit isoform X1 [K02580]
PIK3R2 (121011002): phosphatidylinositol 3-kinase regulatory subunit beta [K02649]
PIK3R1 (121014969): phosphatidylinositol 3-kinase regulatory subunit alpha isoform X1 [K02649]
PIK3R3 (121027050): phosphatidylinositol 3-kinase regulatory subunit gamma [K02649]
ETS1 (121035625): protein C-ets-1 isoform X1 [K02678]
HRAS (121022826): GTPase HRas isoform X1 [K02833]
TBP (121013157): transcription initiation factor TFIID TATA-box-binding protein [K03120]
TBPL1 (121013437): transcription initiation factor TFIID TATA-box-binding protein [K03120]
TBPL2 (121032382): transcription initiation factor TFIID TATA-box-binding protein [K03120]
TNF (121022312): tumor necrosis factor [K03156]
TNFRSF1A (121021982): tumor necrosis factor receptor superfamily member 1A isoform X1 [K03158]
LTBR (121021983): tumor necrosis factor receptor superfamily member 3 [K03159]
CD40 (121012094): tumor necrosis factor receptor superfamily member 5 isoform X1 [K03160]
ANAPC1 (121044441): anaphase-promoting complex subunit 1 isoform X1 [K03348]
ANAPC2 (121020237): anaphase-promoting complex subunit 2 [K03349]
CDC27 (121020149): cell division cycle protein 27 homolog isoform X1 [K03350]
ANAPC4 (121037338): anaphase-promoting complex subunit 4 isoform X1 [K03351]
ANAPC5 (121010453): anaphase-promoting complex subunit 5 isoform X1 [K03352]
CDC16 (121037660): cell division cycle protein 16 homolog isoform X1 [K03353]
ANAPC7 (121010456): anaphase-promoting complex subunit 7 [K03354]
CDC23 (121010758): cell division cycle protein 23 homolog [K03355]
ANAPC10 (121029057): anaphase-promoting complex subunit 10 isoform X1 [K03357]
ANAPC11 (121018073): anaphase-promoting complex subunit 11 [K03358]
CDC26 (121034857): anaphase-promoting complex subunit CDC26 isoform X1 [K03359]
CDC20 (121026987): cell division cycle protein 20 homolog isoform X1 [K03363]
PRKACA (121014090): LOW QUALITY PROTEIN: cAMP-dependent protein kinase catalytic subunit alpha [K04345; EC 2.7.11.11]
PRKACB (121027378): cAMP-dependent protein kinase catalytic subunit beta isoform X1 [K04345; EC 2.7.11.11]
PPP3CA (121031929): serine/threonine-protein phosphatase 2B catalytic subunit alpha isoform isoform X1 [K04348; EC 3.1.3.16]
PPP3CB (121036791): serine/threonine-protein phosphatase 2B catalytic subunit beta isoform isoform X1 [K04348; EC 3.1.3.16]
PPP3CC (121039877): serine/threonine-protein phosphatase 2B catalytic subunit gamma isoform isoform X1 [K04348; EC 3.1.3.16]
MAP2K1 (121041863): dual specificity mitogen-activated protein kinase kinase 1 isoform X1 [K04368; EC 2.7.12.2]
MAP2K2 (121021465): dual specificity mitogen-activated protein kinase kinase 2 isoform X1 [K04369; EC 2.7.12.2]
MAPK3 (121022226): mitogen-activated protein kinase 3 [K04371; EC 2.7.11.24]
MAPK1 (121023018): mitogen-activated protein kinase 1 [K04371; EC 2.7.11.24]
ATF4 (121040318): cyclic AMP-dependent transcription factor ATF-4 [K04374]
ELK1 (121026171): ETS domain-containing protein Elk-1 [K04375]
ELK4 (121021714): ETS domain-containing protein Elk-4 isoform X1 [K04376]
MYC (121042977): myc proto-oncogene protein [K04377]
SRF (121029480): serum response factor [K04378]
FOS (121032071): proto-oncogene c-Fos [K04379]
IL1R1 (121016438): interleukin-1 receptor type 1 isoform X1 [K04386]
IL1R2 (121016437): interleukin-1 receptor type 2 isoform X1 [K04387]
TGFBR2 (121033562): TGF-beta receptor type-2 isoform X1 [K04388; EC 2.7.11.30]
MAP3K1 (121015675): mitogen-activated protein kinase kinase kinase 1 isoform X1 [K04416; EC 2.7.11.25]
MAP3K3 (121015257): mitogen-activated protein kinase kinase kinase 3 isoform X1 [K04421; EC 2.7.11.25]
MAP2K4 (121015745): dual specificity mitogen-activated protein kinase kinase 4 [K04430; EC 2.7.12.2]
MAPK9 (121010516): mitogen-activated protein kinase 9 isoform X1 [K04440; EC 2.7.11.24]
MAPK10 (121033019): mitogen-activated protein kinase 10 isoform X1 [K04440; EC 2.7.11.24]
MAPK8 (121036923): mitogen-activated protein kinase 8 isoform X1 [K04440; EC 2.7.11.24]
NFATC1 (121033234): nuclear factor of activated T-cells, cytoplasmic 1 [K04446]
JUN (121027214): transcription factor AP-1 [K04448]
ATF2 (121030728): cyclic AMP-dependent transcription factor ATF-2 isoform X1 [K04450]
TP53 (121015982): cellular tumor antigen p53 [K04451]
AKT2 (121011444): RAC-beta serine/threonine-protein kinase isoform X1 [K04456; EC 2.7.11.1]
AKT3 (121015111): RAC-gamma serine/threonine-protein kinase isoform X1 [K04456; EC 2.7.11.1]
AKT1 (121032358): RAC-alpha serine/threonine-protein kinase isoform X1 [K04456; EC 2.7.11.1]
MAP3K14 (121045129): mitogen-activated protein kinase kinase kinase 14 [K04466; EC 2.7.11.25]
CHUK (121037105): inhibitor of nuclear factor kappa-B kinase subunit alpha isoform X1 [K04467; EC 2.7.11.10]
NFKB2 (121037160): nuclear factor NF-kappa-B p100 subunit [K04469]
CREBBP (121019602): E1A/CREB-binding protein [K04498; EC 2.3.1.48]
EP300 (121040286): histone acetyltransferase p300 isoform X1 [K04498; EC 2.3.1.48]
SMAD2 (121032957): mothers against decapentaplegic homolog 2 isoform X1 [K04500]
SMAD4 (121032920): mothers against decapentaplegic homolog 4 isoform X1 [K04501]
FOSL1 (121023935): fos-related antigen 1 isoform X1 [K04502]
CCND1 (121023852): G1/S-specific cyclin-D1 isoform X1 [K04503]
BCL2L1 (121012341): bcl-2-like protein 1 [K04570]
TGFBR1 (121034732): TGF-beta receptor type-1 isoform X1 [K04674; EC 2.7.11.30]
121034524: cyclin-dependent kinase inhibitor 2B [K04685]
XIAP (121025478): E3 ubiquitin-protein ligase XIAP [K04725; EC 2.3.2.27]
ATM (121035348): serine-protein kinase ATM isoform X1 [K04728; EC 2.7.11.1]
NFKBIA (121031656): NF-kappa-B inhibitor alpha [K04734]
RELA (121023959): transcription factor p65 [K04735]
IL2RA (121014860): interleukin-2 receptor subunit alpha isoform X1 [K05068]
121026678: interleukin 2 receptor beta [K05069]
121026680: interleukin 2 receptor beta [K05069]
IL2RG (121025256): cytokine receptor common subunit gamma [K05070]
IL15RA (121014607): interleukin-15 receptor subunit alpha [K05074]
IL6 (121028638): interleukin-6 isoform X1 [K05405]
CSF2 (121010878): granulocyte-macrophage colony-stimulating factor [K05427]
IL2 (121030128): interleukin-2 [K05429]
IL15 (121029293): interleukin-15 [K05433]
LTA (121022313): lymphotoxin-alpha [K05468]
ITGAL (121022236): integrin alpha-L isoform X1 [K05718]
TSPO2 (121029417): translocator protein 2 [K05770]
TSPO (121040218): translocator protein [K05770]
LCK (121025386): lymphocyte cell-specific protein tyrosine kinase [K05856; EC 2.7.10.2]
VDAC1 (121010701): voltage-dependent anion-selective channel protein 1 [K05862]
121019463: ADP\/ATP translocase 2-like [K05863]
121024502: ADP\/ATP translocase 3-like [K05863]
SLC25A5 (121025397): ADP/ATP translocase 2 [K05863]
SLC25A31 (121029907): ADP/ATP translocase 4 [K05863]
SLC25A4 (121039687): ADP/ATP translocase 1 [K05863]
CREB1 (121030974): cyclic AMP-responsive element-binding protein 1 isoform X1 [K05870]
KAT2B (121034171): histone acetyltransferase KAT2B [K06062; EC 2.3.1.48]
KAT2A (121045010): histone acetyltransferase KAT2A [K06062; EC 2.3.1.48]
PPP3R1 (121019078): calcineurin subunit B type 1 isoform X1 [K06268]
PPP3R2 (121034769): calcineurin subunit B type 2 [K06268]
TLN1 (121034638): talin-1 isoform X1 [K06271]
TLN2 (121041796): talin-2 isoform X1 [K06271]
CD3D (121035465): T-cell surface glycoprotein CD3 delta chain isoform X1 [K06450]
CD3E (121035463): T-cell surface glycoprotein CD3 epsilon chain [K06451]
CD3G (121035464): T-cell surface glycoprotein CD3 gamma chain [K06452]
CD4 (121021965): T-cell surface glycoprotein CD4 [K06454]
ITGB2 (121035856): integrin beta-2 isoform X1 [K06464]
ICAM1 (121013964): intercellular adhesion molecule 1 isoform X1 [K06490]
RB1 (121012950): retinoblastoma-associated protein isoform X1 [K06618]
E2F3 (121020536): transcription factor E2F3 [K06620]
121034522: cyclin-dependent kinase inhibitor 2A [K06621]
CDKN2C (121027105): cyclin-dependent kinase 4 inhibitor C [K06622]
CDKN1A (121029363): cyclin-dependent kinase inhibitor 1 [K06625]
CCNE1 (121011326): G1/S-specific cyclin-E1 [K06626]
CCNE2 (121042720): G1/S-specific cyclin-E2 isoform X1 [K06626]
CCNA1 (121012858): cyclin-A1 isoform X1 [K06627]
CCNA2 (121030311): cyclin-A2 [K06627]
PTTG1 (121010327): securin isoform X1 [K06635]
121031022: securin [K06635]
BUB1B (121042064): mitotic checkpoint serine/threonine-protein kinase BUB1 beta [K06637; EC 2.7.11.1]
ATR (121033766): serine/threonine-protein kinase ATR isoform X1 [K06640; EC 2.7.11.1]
CHEK2 (121022574): serine/threonine-protein kinase Chk2 isoform X1 [K06641; EC 2.7.11.1]
MAD1L1 (121017491): mitotic spindle assembly checkpoint protein MAD1 isoform X1 [K06679]
NRP1 (121014625): neuropilin 1 [K06724]
121016637: H-2 class I histocompatibility antigen, Q10 alpha chain-like isoform X1 [K06751]
121022363: LOW QUALITY PROTEIN: patr class I histocompatibility antigen, A-2 alpha chain-like [K06751]
121023084: DLA class I histocompatibility antigen, A9/A9 alpha chain-like isoform X1 [K06751]
121023085: class I histocompatibility antigen, Gogo-C*0203 alpha chain-like isoform X1 [K06751]
121023100: LOW QUALITY PROTEIN: BOLA class I histocompatibility antigen, alpha chain BL3-7-like [K06751]
121023114: class I histocompatibility antigen, Gogo-B*0101 alpha chain-like isoform X1 [K06751]
121023115: LOW QUALITY PROTEIN: DLA class I histocompatibility antigen, A9/A9 alpha chain-like [K06751]
121024246: class I histocompatibility antigen, Gogo-B*0201 alpha chain-like isoform X1 [K06751]
121024278: class I histocompatibility antigen, Gogo-B*0201 alpha chain-like [K06751]
121021858: HLA class II histocompatibility antigen, DR alpha chain [K06752]
121023070: HLA class II histocompatibility antigen, DR alpha chain-like [K06752]
121026708: DLA class II histocompatibility antigen, DR-1 beta chain-like [K06752]
121026710: HLA class II histocompatibility antigen, DR beta 5 chain-like [K06752]
121026711: DLA class II histocompatibility antigen, DR-1 beta chain-like [K06752]
121029254: DLA class II histocompatibility antigen, DR-1 beta chain-like [K06752]
121029256: HLA class II histocompatibility antigen, DO beta chain-like isoform X1 [K06752]
121029263: HLA class II histocompatibility antigen, DM beta chain isoform X1 [K06752]
121029264: HLA class II histocompatibility antigen, DM alpha chain [K06752]
121029266: HLA class II histocompatibility antigen, DO alpha chain [K06752]
121029268: HLA class II histocompatibility antigen, DP beta 1 chain [K06752]
121029269: LOW QUALITY PROTEIN: HLA class II histocompatibility antigen, DP alpha 1 chain [K06752]
IKBKB (121012848): inhibitor of nuclear factor kappa-B kinase subunit beta isoform X1 [K07209; EC 2.7.11.10]
IKBKG (121025049): NF-kappa-B essential modulator isoform X1 [K07210]
SLC2A1 (121026968): solute carrier family 2, facilitated glucose transporter member 1 [K07299]
KRAS (121038809): GTPase KRas isoform X1 [K07827]
NRAS (121027738): GTPase NRas [K07828]
RAN (121010445): GTP-binding nuclear protein Ran [K07936]
ADCY1 (121016977): adenylate cyclase type 1 [K08041; EC 4.6.1.1]
ADCY2 (121042416): adenylate cyclase type 2 isoform X1 [K08042; EC 4.6.1.1]
ADCY3 (121044199): adenylate cyclase type 3 isoform X1 [K08043; EC 4.6.1.1]
ADCY4 (121031569): adenylate cyclase type 4 isoform X1 [K08044; EC 4.6.1.1]
ADCY5 (121036524): adenylate cyclase type 5 [K08045; EC 4.6.1.1]
ADCY6 (121038647): adenylate cyclase type 6 isoform X1 [K08046; EC 4.6.1.1]
ADCY7 (121045271): adenylate cyclase type 7 isoform X1 [K08047; EC 4.6.1.1]
ADCY8 (121042990): adenylate cyclase type 8 isoform X1 [K08048; EC 4.6.1.1]
ADCY9 (121019600): adenylate cyclase type 9 [K08049; EC 4.6.1.1]
CANX (121010523): calnexin [K08054]
B2M (121041626): beta-2-microglobulin [K08055]
CALR (121014055): calreticulin isoform X1 [K08057]
NFYB (121040510): nuclear transcription factor Y subunit beta isoform X1 [K08065]
TRRAP (121017582): transformation/transcription domain-associated protein [K08874]
CREB5 (121028557): cyclic AMP-responsive element-binding protein 5 isoform X1 [K09047]
CREB3L4 (121015682): cyclic AMP-responsive element-binding protein 3-like protein 4 isoform X1 [K09048]
CREB3L3 (121021362): cyclic AMP-responsive element-binding protein 3-like protein 3 isoform X1 [K09048]
CREB3L2 (121028276): cyclic AMP-responsive element-binding protein 3-like protein 2 isoform X1 [K09048]
CREB3 (121034643): cyclic AMP-responsive element-binding protein 3 [K09048]
CREB3L1 (121043476): cyclic AMP-responsive element-binding protein 3-like protein 1 [K09048]
ATF6B (121022388): cyclic AMP-dependent transcription factor ATF-6 beta isoform X1 [K09049]
TCF3 (121021427): transcription factor E2-alpha [K09063]
EGR1 (121010768): early growth response protein 1 [K09203]
RELB (121018591): transcription factor RelB [K09253]
MSX2 (121011243): homeobox protein MSX [K09341]
121037429: homeobox protein MSX [K09341]
MSX1 (121038560): homeobox protein MSX [K09341]
E2F2 (121023030): transcription factor E2F2 [K09389]
SPI1 (121043445): transcription factor PU.1 [K09438]
CCND2 (121021950): G1/S-specific cyclin-D2 [K10151]
CCND3 (121029442): G1/S-specific cyclin-D3 isoform X1 [K10152]
121031448: T cell receptor alpha chain V region [K10784]
121028976: T-cell receptor beta chain V region [K10785]
TERT (121042092): LOW QUALITY PROTEIN: telomerase reverse transcriptase [K11126; EC 2.7.7.49]
JAK1 (121027253): tyrosine-protein kinase JAK1 [K11217; EC 2.7.10.2]
JAK3 (121010992): tyrosine-protein kinase JAK3 [K11218; EC 2.7.10.2]
121045023: signal transducer and activator of transcription 5A [K11223]
STAT5B (121045021): LOW QUALITY PROTEIN: signal transducer and activator of transcription 5B [K11224]
KAT5 (121023635): histone acetyltransferase HTATIP [K11304; EC 2.3.1.48]
DLG1 (121036407): disks large protein 1 [K12076]
121022444: anaphase-promoting complex subunit 13 [K12456]
ANAPC13 (121033704): anaphase-promoting complex subunit 13 [K12456]
EGR2 (121036679): early growth response protein 2 [K12496]
TGFB1 (121018482): transforming growth factor beta-1 proprotein isoform X1 [K13375]
TGFB2 (121020862): transforming growth factor beta-2 proprotein isoform X1 [K13376]
TGFB3 (121032078): transforming growth factor beta-3 proprotein isoform X1 [K13377]
XPO1 (121016240): exportin-1 [K14290]
VDAC2 (121036822): voltage-dependent anion-selective channel protein 2 [K15040]
VDAC3 (121012552): voltage-dependent anion-selective channel protein 3 isoform X1 [K15041]
RANBP3 (121021349): Ran-binding protein 3 [K15304]
VAC14 (121009769): vacuole morphology and inheritance protein 14 [K15305]
RANBP1 (121023298): Ran-binding protein 1 [K15306]
ZFP36 (121011470): mRNA decay activator protein ZFP36 [K15308]
CRTC1 (121011031): CREB-regulated transcription coactivator 1 [K15309]
CRTC2 (121015686): CREB-regulated transcription coactivator 2 [K16333]
CRTC3 (121042217): CREB-regulated transcription coactivator 3 [K16334]
NFATC2 (121019973): nuclear factor of activated T-cells, cytoplasmic 2 isoform X1 [K17332]
NFATC3 (121045484): nuclear factor of activated T-cells, cytoplasmic 3 isoform X4 [K17333]
NFATC4 (121031578): nuclear factor of activated T-cells, cytoplasmic 4 [K17334]
E2F1 (121012039): transcription factor E2F1 [K17454]
CCNB2 (121041777): G2/mitotic-specific cyclin-B2 isoform X1 [K21770]
ETS2 (121035937): protein C-ets-2 [K21932]
SMAD3 (121041878): mothers against decapentaplegic homolog 3 isoform X1 [K23605]
ANAPC15 (121039226): anaphase-promoting complex subunit 15 isoform X1 [K25228]
ANAPC16 (121036766): anaphase-promoting complex subunit 16 [K25229]
